L-histidine degradation into L-glutamate in Roseovarius nanhaiticus

Class: Amino-acid degradation. Proteins placed by automatic annotation (unreviewed entries).

Sub-pathway: N-formimidoyl-L-glutamate from L-histidine
Step 1 of 3: histidine ammonia-lyase (EC 4.3.1.3). Genes: hutH (SAMN05421666_1355, A0A1N7FTF5)
  L-histidine = trans-urocanate + NH4(+) [RHEA:21232]
Step 2 of 3: urocanate hydratase (EC 4.2.1.49). Genes: hutU (SAMN05421666_1353, A0A1N7FTL2)
  4-imidazolone-5-propanoate = trans-urocanate + H2O [RHEA:13101]
Step 3 of 3: imidazolonepropionase (EC 3.5.2.7). Genes: hutI (SAMN05421666_1356, A0A1N7FTF8)
  4-imidazolone-5-propanoate + H2O = N-formimidoyl-L-glutamate [RHEA:23660]
